Target: D3ZLU8
Organism: Rattus norvegicus (translated from human by orthology)
Evidence: text mining, prediction, high-throughput screens or automatic expansion of pathway diagrams; not curated as such by hand
Identifier: D3ZLU8

Text-mined or predicted regulation:
1. Phosphorylation at Ser214 by Csnk1e [KEA; PMID 17570479]